Purine nucleoside salvage in Flavivirga rizhaonensis

Class: Purine metabolism. Proteins placed by automatic annotation (unreviewed entries).

Other members. Genes: EM932_02975 (A0A4S1E2C3)
